L-phenylalanine biosynthesis in [Clostridium] asparagiforme DSM 15981

Class: Amino-acid biosynthesis. Proteins placed by automatic annotation (unreviewed entries).

Sub-pathway: phenylpyruvate from prephenate
Step 1 of 1: prephenate dehydratase (EC 4.2.1.51); chorismate mutase (EC 5.4.99.5). Genes: CLOSTASPAR_06406 (C0DAV1)
  prephenate + H(+) = 3-phenylpyruvate + CO2 + H2O [RHEA:21648]
  chorismate = prephenate [RHEA:13897]
